OB06G22250 targets
Oryza brachyantha, PlantRegMap

Method: promoter scan with the factor's binding motif, no further support

Genes with the motif in their promoter (283):
OB02G13130, OB04G32700, OB09G15640, OB03G42740, OB04G28700, OB02G21230, OB03G45090, OB04G32730, OB04G14130, OB09G25560, OB01G29490, OB04G13080, OB03G12730, OB12G10170, OB02G18270, OB12G27030, OB02G36260, OB11G26150, OB03G34710, OB03G20900, OB11G20770, OB06G29960, OB03G47060, OB09G26890, OB05G31470,
OB03G23200, OB11G13080, OB0246G10010, OB05G22850, OB09G13540, OB10G23070, OB0044G10160, OB03G40210, OB05G16690, OB03G33250, OB04G37540, OB10G16630, OB03G29950, OB09G23630, OB11G19440, OB02G11880, OB08G15640, EPlOBRG00000001880, OB12G13200, OB01G17010, OB08G15760, OB10G20660, OB02G25940, OB11G22170, OB02G14790,
OB08G13430, OB03G29630, OB04G35170, EPlOBRG00000001777, OB06G31790, OB02G32380, OB12G11520, OB01G51080, OB05G26410, OB05G26160, OB05G26170, OB03G35380, OB01G19990, OB01G17710, OB04G36390, OB01G31500, OB04G10100, OB01G22230, OB12G22630, OB02G31760, OB06G26920, OB03G24570, OB03G27350, OB06G18810, OB06G20450,
OB12G15230, OB04G36790, OB01G52390, EPlOBRG00000001813, OB03G24860, OB04G15530, OB07G30400, OB12G21440, OB04G16950, OB11G19870, OB02G29110, OB09G26370, OB06G11090, OB02G18550, OB03G27860, OB04G33430, OB01G42430, OB12G11220, OB12G26450, OB05G35480, OB01G29240, OB07G25580, OB01G22110, OB09G19430, OB01G25330,
OB05G10760, OB04G20480, OB05G30050, OB04G12710, OB01G16390, OB09G26790, OB04G27560, OB05G27650, OB08G29770, OB06G22730, OB03G24160, OB12G11890, OB04G14920, OB08G12260, OB12G10600, OB06G33040, OB06G11040, OB08G10220, OB01G30880, OB06G12660, OB01G51340, OB05G18080, OB05G25390, OB12G24840, OB04G21950,
OB08G16980, OB03G33800, OB05G11890, OB04G12420, OB04G27880, OB11G11240, OB04G28010, OB08G17000, OB04G27920, OB07G32750, OB01G48260, OB02G21940, OB06G31110, OB06G32320, EPlOBRG00000000592, OB04G21000, OB09G20050, OB01G24760, OB08G19030, OB04G10080, OB09G21700, OB02G22070, EPlOBRG00000001293, OB09G26700, OB01G31430,
OB06G25290, OB03G22790, OB07G30350, OB01G53070, OB05G29160, OB08G16940, OB01G23230, OB01G17140, OB08G19540, OB01G16230, OB08G13660, OB05G29940, OB06G32460, OB04G31200, OB04G16630, OB09G24090, OB07G19210, OB02G26200, OB08G10960, OB02G44930, OB11G11440, OB02G29520, OB05G27530, OB08G22640, OB02G17140,
OB05G34010, OB0337G10020, OB05G19440, OB06G28700, EPlOBRG00000000378, OB11G28270, OB12G18460, OB03G11210, OB01G15390, OB01G49710, OB04G19260, EPlOBRG00000001003, OB03G21770, OB07G31600, OB04G18150, OB05G31840, OB07G32320, OB10G23940, OB08G23850, OB03G46470, OB08G15850, OB12G12200, OB09G20510, OB06G28870, OB02G24730,
OB01G32010, OB06G26040, OB02G30440, OB02G38320, OB10G21610, OB01G53470, OB02G33810, OB05G33960, OB11G12680, OB12G21080, OB03G33550, OB02G13340, OB05G23070, OB07G22080, EPlOBRG00000000563, OB02G21100, OB02G28350, EPlOBRG00000001425, OB0319G10010, OB12G10270, OB01G23540, OB06G12950, OB06G28890, OB03G22800, OB03G20350,
OB02G23540, OB05G19720, OB0212G10020, OB08G20790, OB09G11050, OB11G21820, EPlOBRG00000001164, OB05G27300, OB06G21340, OB05G34330, OB02G39960, OB05G31200, OB02G29610, OB04G10380, OB06G15660, OB03G38680, OB08G20080, OB07G18430, OB07G31790, OB07G10760, EPlOBRG00000001977, OB11G24820, OB05G19710, OB03G30890, OB05G13610,
EPlOBRG00000001944, OB12G26130, OB06G28690, OB08G13830, OB04G24070, OB11G16450, OB11G10370, OB04G32150, OB06G33880, EPlOBRG00000001528, OB11G27930, OB01G30520, OB08G22690, EPlOBRG00000001120, OB09G25610, OB05G14830, OB09G20930, OB07G17120, OB01G30590, OB09G14870, OB04G11470, OB05G22840, OB03G13750, OB01G53500, OB04G33380,
OB07G27570, OB08G25050, OB11G15760, OB07G21040, OB09G21220, OB05G28350, OB06G16770, EPlOBRG00000000774
